tRNA modification in Hyphomonas neptunium ATCC 15444

Genome GCF_000013025.1 (Alphaproteobacteria); 37 of 67 orthologous groups present.

- DusA, tRNA-dihydrouridine synthase (COG0042; EC 1.3.1.91): HNE_RS01480 (WP_011645323.1, 328 aa), HNE_RS09965 (WP_035592457.1, 331 aa)
  (1) 5,6-dihydrouridine(20) in tRNA + NADP(+) = uridine(20) in tRNA + NADPH + H(+). (2) 5,6-dihydrouridine(20) in tRNA + NAD(+) = uridine(20) in tRNA + NADH + H(+)
- MiaA, tRNA A37 N6-isopentenylltransferase MiaA (COG0324; EC 2.5.1.75): HNE_RS02260 (WP_011645482.1, 316 aa)
  adenosine(37) in tRNA + dimethylallyl diphosphate = N(6)-dimethylallyladenosine(37) in tRNA + diphosphate
- MiaB, tRNA A37 methylthiotransferase MiaB (COG0621; EC 2.8.4.3): HNE_RS00510 (WP_049754977.1, 463 aa), HNE_RS09655 (WP_011646952.1, 451 aa), HNE_RS17435 (WP_011648492.1, 425 aa)
  N(6)-dimethylallyladenosine(37) in tRNA + (sulfur carrier)-SH + AH2 + 2 S-adenosyl-L-methionine = 2-methylsulfanyl-N(6)-dimethylallyladenosine(37) in tRNA + (sulfur carrier)-H + 5'-deoxyadenosine + L-methionine + A + S-adenosyl-L-homocysteine + 2 H(+)
- TsaB, tRNA A37 threonylcarbamoyladenosine modification protein TsaB (COG1214): HNE_RS17730 (WP_011645554.1, 214 aa)
- TsaC, tRNA A37 threonylcarbamoyladenosine synthetase subunit TsaC/SUA5/YrdC (COG0009; EC 2.7.7.87): HNE_RS09135 (WP_011646849.1, 313 aa)
  L-threonine + hydrogencarbonate + ATP = L-threonylcarbamoyladenylate + diphosphate + H2O
- TsaD, tRNA A37 threonylcarbamoyltransferase TsaD (COG0533; EC 2.3.1.234): HNE_RS00670 (WP_035592339.1, 362 aa)
  L-threonylcarbamoyladenylate + adenosine(37) in tRNA = N(6)-L-threonylcarbamoyladenosine(37) in tRNA + AMP + H(+)
- TsaE, tRNA A37 threonylcarbamoyladenosine biosynthesis protein TsaE (COG0802): HNE_RS09335 (WP_011646888.1, 151 aa)
- TrmB, tRNA G46 N7-methylase TrmB (COG0220; EC 2.1.1.33): HNE_RS00540 (WP_049754979.1, 232 aa)
  guanosine(46) in tRNA + S-adenosyl-L-methionine = N(7)-methylguanosine(46) in tRNA + S-adenosyl-L-homocysteine
- TrmD, tRNA G37 N-methylase TrmD (COG0336; EC 2.1.1.228): HNE_RS00225 (WP_011645079.1, 251 aa)
  guanosine(37) in tRNA + S-adenosyl-L-methionine = N(1)-methylguanosine(37) in tRNA + S-adenosyl-L-homocysteine + H(+)
- MnmA, tRNA U34 2-thiouridine synthase MnmA/TrmU, contains the PP-loop ATPase domain (COG0482; EC 2.8.1.13): HNE_RS03200 (WP_011645670.1, 394 aa)
  S-sulfanyl-L-cysteinyl-[protein] + uridine(34) in tRNA + AH2 + ATP = 2-thiouridine(34) in tRNA + L-cysteinyl-[protein] + A + AMP + diphosphate + H(+)
- MnmC, tRNA U34 5-methylaminomethyl-2-thiouridine-forming methyltransferase MnmC (COG4121; EC 2.1.1.61): HNE_RS16310 (WP_011648266.1, 606 aa)
  5-aminomethyl-2-thiouridine(34) in tRNA + S-adenosyl-L-methionine = 5-methylaminomethyl-2-thiouridine(34) in tRNA + S-adenosyl-L-homocysteine + H(+)
- MnmE, tRNA U34 5-carboxymethylaminomethyl modifying GTPase MnmE/TrmE (COG0486): HNE_RS17620 (WP_011648529.1, 441 aa)
- MnmG, tRNA U34 5-carboxymethylaminomethyl modifying enzyme MnmG/GidA (COG0445): HNE_RS17615 (WP_011648528.1, 621 aa)
- PcnB, tRNA nucleotidyltransferase/poly(A) polymerase (COG0617; EC 2.7.7.72): HNE_RS01735 (WP_035590785.1, 401 aa)
  a tRNA precursor + 2 CTP + ATP = a tRNA with a 3' CCA end + 3 diphosphate
- QueA, S-adenosylmethionine:tRNA-ribosyltransferase-isomerase (queuine synthetase) (COG0809; EC 2.4.99.17): HNE_RS13640 (WP_011647733.1, 351 aa)
  7-aminomethyl-7-carbaguanosine(34) in tRNA + S-adenosyl-L-methionine = epoxyqueuosine(34) in tRNA + adenine + L-methionine + 2 H(+)
- QueC, 7-cyano-7-deazaguanine synthase (queuosine biosynthesis) (COG0603; EC 6.3.4.20): HNE_RS02650 (WP_011645561.1, 239 aa), HNE_RS17715 (WP_160162595.1, 409 aa), HNE_RS18415 (WP_011647529.1, 188 aa)
  7-carboxy-7-carbaguanine + NH4(+) + 2 ATP = 7-cyano-7-carbaguanine + 2 AMP + 2 diphosphate + 2 H(+)
- QueD, 6-pyruvoyl-tetrahydropterin synthase (COG0720; EC 4.1.2.50): HNE_RS02660 (WP_233351979.1, 132 aa)
  7,8-dihydroneopterin 3'-triphosphate + H2O = 6-carboxy-5,6,7,8-tetrahydropterin + triphosphate + acetaldehyde + 2 H(+)
- QueE, 7-carboxy-7-deazaguanine synthase NrdG/QueE (COG0602; EC:4.3.99.3): HNE_RS02655 (WP_011645562.1, 215 aa)
  6-carboxy-5,6,7,8-tetrahydropterin + H(+) = 7-carboxy-7-carbaguanine + NH4(+)
- QueFC, NADPH-dependent 7-cyano-7-deazaguanine reductase QueF, C-terminal domain (COG0780; EC 1.7.1.13): HNE_RS09170 (WP_011646856.1, 155 aa)
  7-aminomethyl-7-carbaguanine + 2 NADP(+) = 7-cyano-7-carbaguanine + 2 NADPH + 3 H(+)
- QueG, Epoxyqueuosine reductase QueG (queuosine biosynthesis) (COG1600; EC 1.17.99.6): HNE_RS15355 (WP_011648075.1, 375 aa)
  epoxyqueuosine(34) in tRNA + AH2 = queuosine(34) in tRNA + A + H2O
- SelU, tRNA 2-selenouridine synthase SelU, contains rhodanese domain (COG2603; EC 2.5.1.-): HNE_RS12315 (WP_011647483.1, 360 aa)
- SpoU, tRNA G18 (ribose-2'-O)-methylase SpoU (COG0566; EC 2.1.1.34): HNE_RS01650 (WP_011645358.1, 269 aa), HNE_RS13290 (WP_011647663.1, 269 aa), HNE_RS14195 (WP_011647845.1, 271 aa), HNE_RS16450 (WP_011648294.1, 177 aa)
  guanosine(18) in tRNA + S-adenosyl-L-methionine = 2'-O-methylguanosine(18) in tRNA + S-adenosyl-L-homocysteine + H(+)
- TadA, tRNA(Arg) A34 adenosine deaminase TadA (COG0590; EC 3.5.4.33): HNE_RS13735 (WP_233351916.1, 151 aa)
  adenosine(34) in tRNA + H2O + H(+) = inosine(34) in tRNA + NH4(+)
- RluF, tRNA(Tyr)-35 pseudouridylate synthase RluF (COG1187): HNE_RS03765 (WP_011645783.1, 224 aa), HNE_RS04680 (WP_011645967.1, 305 aa), HNE_RS06840 (WP_011646395.1, 178 aa), HNE_RS09115 (WP_011646845.1, 372 aa)
- Tgt, Queuine/archaeosine tRNA-ribosyltransferase (COG0343; EC 2.4.2.29): HNE_RS05605 (WP_011646150.1, 379 aa)
  7-aminomethyl-7-carbaguanine + guanosine(34) in tRNA = 7-aminomethyl-7-carbaguanosine(34) in tRNA + guanine
- TilS, tRNA(Ile)-lysidine synthase TilS/MesJ or tRNA-C32 2-thiocytidine synthase TtcA (COG0037; EC 6.3.4.19;EC 2.8.1.-): HNE_RS13700 (WP_011647745.1, 295 aa), HNE_RS17690 (WP_011645191.1, 367 aa)
  cytidine(34) in tRNA(Ile2) + L-lysine + ATP = lysidine(34) in tRNA(Ile2) + AMP + diphosphate + H(+)
- Trm4, tRNA-C34 or C48 C5-methylase Trm4/Trm9 (COG0144; EC:2.1.1.229;EC 2.1.1.-): HNE_RS08920 (WP_011646810.1, 435 aa), HNE_RS16650 (WP_011648336.1, 423 aa)
  5-(carboxymethyl)uridine(34) in tRNA + S-adenosyl-L-methionine = 5-(2-methoxy-2-oxoethyl)uridine(34) in tRNA + S-adenosyl-L-homocysteine
- Trm7, tRNA-C32/G34 (ribose-2'-O)-methylase Trm7 (COG0293; EC 2.1.1.205): HNE_RS08900 (WP_011646806.1, 234 aa)
  cytidine(32)/guanosine(34) in tRNA + 2 S-adenosyl-L-methionine = 2'-O-methylcytidine(32)/2'-O-methylguanosine(34) in tRNA + 2 S-adenosyl-L-homocysteine + 2 H(+)
- TrmA, tRNA/tmRNA/rRNA uracil-C5-methylase, TrmA/RlmC/RlmD family (COG2265; EC 2.1.1.35;EC 2.1.1.189;EC 2.1.1.190): HNE_RS13760 (WP_011647757.1, 416 aa)
  uridine(54) in tRNA + S-adenosyl-L-methionine = 5-methyluridine(54) in tRNA + S-adenosyl-L-homocysteine + H(+); uridine(747) in 23S rRNA + S-adenosyl-L-methionine = 5-methyluridine(747) in 23S rRNA + S-adenosyl-L-homocysteine + H(+); uridine(1939) in 23S rRNA + S-adenosyl-L-methionine = 5-methyluridine(1939) in 23S rRNA + S-adenosyl-L-homocysteine + H(+)
- TrmFO, Folate-dependent tRNA-U54 methylase TrmFO/GidA (COG1206; EC 2.1.1.74): HNE_RS13695 (WP_011647744.1, 467 aa)
  (1) uridine(54) in tRNA + (6R)-5,10-methylene-5,6,7,8-tetrahydrofolate + NADH + H(+) = 5-methyluridine(54) in tRNA + (6S)-5,6,7,8-tetrahydrofolate + NAD(+). (2) uridine(54) in tRNA + (6R)-5,10-methylene-5,6,7,8-tetrahydrofolate + NADPH + H(+) = 5-methyluridine(54) in tRNA + (6S)-5,6,7,8-tetrahydrofolate + NADP(+)
- TrmJ, tRNA-C32,U32 (ribose-2'-O)-methylase TrmJ or a related methyltransferase (COG0565; EC 2.1.1.200): HNE_RS05845 (WP_011646196.1, 248 aa)
  (1) cytidine(32) in tRNA + S-adenosyl-L-methionine = 2'-O-methylcytidine(32) in tRNA + S-adenosyl-L-homocysteine + H(+). (2) uridine(32) in tRNA + S-adenosyl-L-methionine = 2'-O-methyluridine(32) in tRNA + S-adenosyl-L-homocysteine + H(+)
- CmoM, tRNA-U34 5-carboxymethoxyuridine methylase CmoM (COG2227; EC:2.1.1.-): HNE_RS03075 (WP_011645646.1, 258 aa), HNE_RS03990 (WP_011645828.1, 212 aa)
- TapT, tRNA-U47 aminocarboxypropyltransferase TapT (COG1187; EC:2.5.1.25): HNE_RS03765 (WP_011645783.1, 224 aa), HNE_RS04680 (WP_011645967.1, 305 aa), HNE_RS06840 (WP_011646395.1, 178 aa), HNE_RS09115 (WP_011646845.1, 372 aa)
  a uridine in tRNA + S-adenosyl-L-methionine = a 3-[(3S)-3-amino-3-carboxypropyl]uridine in tRNA + S-methyl-5'-thioadenosine + H(+)
- TrmN6, tRNA1(Val) A37 N6-methylase TrmN6 (COG4123; EC 2.1.1.223): HNE_RS03400 (WP_011645710.1, 247 aa)
  adenosine(37) in tRNA1(Val) + S-adenosyl-L-methionine = N(6)-methyladenosine(37) in tRNA1(Val) + S-adenosyl-L-homocysteine + H(+)
- TrmO, tRNA (Thr-GGU) A37 N6-methylase (COG1720; EC 2.1.1.-): HNE_RS16880 (WP_011648381.1, 151 aa)
- TruA, tRNA-U38,U39,U40 pseudouridine synthase TruA (COG0101; EC 5.4.99.12): HNE_RS02570 (WP_011645545.1, 247 aa)
  uridine(38/39/40) in tRNA = pseudouridine(38/39/40) in tRNA
- TruB, tRNA-U55 pseudouridine synthase TruB (COG0130; EC 5.4.99.25): HNE_RS00580 (WP_011645151.1, 313 aa)
  uridine(55) in tRNA = pseudouridine(55) in tRNA
Not found in this genome: MiaE (COG4445), TcdA (COG1179), Bud32 (COG3642), Pcc1 (COG2892), Trm11 (COG1041), CCA1 (COG1746), Cgi121 (COG1617), Gcd14 (COG2519), Pus10 (COG1258), SEN2 (COG1676), Tan1 (COG1818), Thg1 (COG4021), TiaS (COG1571), TmcA (COG1444), TmcAL (COG1323), Trl1 (COG5324), Trm5 (COG2520), Dcm (COG0270), CmoB (COG0500), TrmK (COG2384), TrmL (COG0219), TrmR (COG4122), TrmY (COG1901), Trm1 (COG1867), Trm10 (COG2419), Trm14 (COG0116), TruD (COG0585), Tyw1 (COG0731), Tyw3 (COG1590),  (COG2117)
